Glycerol degradation via glycerol kinase pathway in Neobacillus mesonae

Class: Polyol metabolism. Proteins placed by automatic annotation (unreviewed entries).

Sub-pathway: sn-glycerol 3-phosphate from glycerol
Step 1 of 1: glycerol kinase (EC 2.7.1.30). Genes: glpK (CHR53_08740, A0A3T0HW10)
  glycerol + ATP = sn-glycerol 3-phosphate + ADP + H(+) [RHEA:21644]

Sub-pathway: glycerone phosphate from sn-glycerol 3-phosphate (anaerobic route)
Step 1 of 1: glycerol-3-phosphate dehydrogenase (EC 1.1.5.3). Genes: CHR53_08745 (A0A3Q9QST2), CHR53_21990 (A0A3Q9QYS4)
  a quinone + sn-glycerol 3-phosphate = dihydroxyacetone phosphate + a quinol [RHEA:18977]
